Protein biosynthesis > ribosome biogenesis > small ribosomal subunit (SSU) > SSU processome > pre-40S ribosomal subunit nuclear assembly > UtpB module > assembly factor (UTP6)
Gossypium hirsutum, MapMan bin assignment (PLAZA 5.0)

Identifier: 17.1.3.2.1.3.6
Parent bin: Protein biosynthesis > ribosome biogenesis > small ribosomal subunit (SSU) > SSU processome > pre-40S ribosomal subunit nuclear assembly > UtpB module

Genes assigned to this bin (2):
- Gohir.A05G171400
- Gohir.D05G174500
